Organism: Rattus norvegicus (translated from human by orthology)
Evidence: text mining, prediction, high-throughput screens or automatic expansion of pathway diagrams; not curated as such by hand

Text-mined or predicted regulation:
- Transcription factors without a cited paper, each regulates transcription of [this gene product]: A0A8I5ZMQ8 [ENCODE-proximal, PAZAR, DoRothEA confidence D]; A6IYS9, Relb [ReMap, DoRothEA confidence D]; E2f4, Egr1, Ets1, Foxp1, Hnf4a, Runx1, Spi1, Tfap2c, Tp53, Zfp263 [PAZAR, DoRothEA confidence D]; Rad21 [ENCODE-proximal]

Target: Tm7sf3
Identifier: Q5FVF4
Protein name: Transmembrane 7 superfamily member 3